XMP biosynthesis via de novo pathway in Streptomyces hawaiiensis

Class: Purine metabolism. Proteins placed by automatic annotation (unreviewed entries).

Sub-pathway: XMP from IMP
Step 1 of 1: IMP dehydrogenase (EC 1.1.1.205). Genes: guaB (CEB94_25025, A0A6G5RIQ4)
  IMP + NAD(+) + H2O = XMP + NADH + H(+) [RHEA:11708]
